# SMIM14
Organism: Homo sapiens
Evidence: text mining, prediction, high-throughput screens or automatic expansion of pathway diagrams; not curated as such by hand
Identifier: Q96QK8
Protein name: Small integral membrane protein 14

Text-mined or predicted regulation:
1. Transcription factors without a cited paper, each regulates transcription of SMIM14: CEBPA, E2F1, E2F4, ESR1, ETS1, FOXA1, FOXP1, HNF4A, MITF [PAZAR, DoRothEA confidence D]; CEBPB [ENCODE-distal, ENCODE-proximal]; CTCF, TFAP2C [ENCODE-distal, PAZAR, DoRothEA confidence D]; EGR1 [ENCODE-proximal, PAZAR, DoRothEA confidence D]; EP300, RAD21, SMARCC1, TFAP2A [ENCODE-distal]; FOS, GATA3 [JASPAR, PAZAR, DoRothEA confidence C]; IRF2, MEF2C, SP4, TCF4 [ReMap, DoRothEA confidence D]; STAT1 [ARACNe-GTEx, PAZAR, DoRothEA confidence D]